Organism: Thiosulfatimonas sediminis aks77, genome GCF_011398355.1 (Gammaproteobacteria); 1 of 7 orthologous groups of one pathway present.

- DotG, Type IVB secretion/DNA transfer system protein DotG/IcmE, contains pentapeptide repeats (COG1357): HRR27_RS11410 (WP_173273928.1, 417 aa)
Not found in this genome: DotC (COG6034), DotD (COG6035), DotE (COG6036), DotF (COG6037), DotH (COG6038), DotN (COG6039)

Pathway or system: Type IVB secretion/DNA transfer system.
